One subsystem of Path2Models BMID000000141055, a genome-scale metabolic model of Glycine max: 16 reactions and 56 genes.
The model assigns no subsystems; reactions are grouped by the KEGG pathway of their KEGG reaction, so a group may be only a fragment of its pathway. Arrows are two-way because the pipeline did not curate directions.

1. 5,6-Dihydrouracil:NADP+ oxidoreductase, EC 1.3.1.1, 1.3.1.2
   H(+) + uracil + NADPH ⇌ NADP(+) + 5,6-dihydrouracil  (intracellular)
   Genes: LOC100818990
   KEGG R00978

2. 5,6-Dihydrouracil amidohydrolase, EC 3.5.2.2
   H2O + 5,6-dihydrouracil ⇌ H(+) + N-carbamoyl-beta-alaninate  (intracellular)
   Genes: LOC100797867 or LOC100802353
   KEGG R02269

3. N-Carbamoyl-beta-alanine amidohydrolase, EC 3.5.1.6
   2 H(+) + H2O + N-carbamoyl-beta-alaninate ⇌ CO(2) + beta-alanine zwitterion + NH4(+)  (intracellular)
   Genes: LOC100792563
   KEGG R00905

4. (R)-Pantoate:beta-alanine ligase (AMP-forming), EC 6.3.2.1
   H(+) + diphosphate(3-) + AMP + (R)-pantothenate ⇌ beta-alanine zwitterion + ATP + (R)-pantoate  (intracellular)
   Genes: LOC100500425 or LOC100787476
   KEGG R02473

5. L-aspartate 1-carboxy-lyase (beta-alanine-forming), EC 4.1.1.11, 4.1.1.15
   H(+) + L-aspartate(1-) ⇌ CO(2) + beta-alanine zwitterion  (intracellular)
   Genes: LOC100781791 or LOC100782330 or LOC100783047 or LOC100787167 or LOC100788376 or LOC100791696 or LOC100796475 or LOC100812201 or LOC547724
   KEGG R00489

6. 3-aminopropanal:NAD+ oxidoreductase, EC 1.2.1.-, 1.2.1.19, 1.2.1.3, 1.2.1.5, 1.2.1.8
   H2O + 3-ammoniopropanal + NAD(+) ⇌ 2 H(+) + NADH(2-) + beta-alanine zwitterion  (intracellular)
   Genes: ALDH3H4 or ALDH2B2 or ALDH3H2 or ALDH3J1 or ALDH2B1 or ALDH2B7 or ALDH3J3 or ALDH3I1 or ALDH3F2 or ALDH3F1 or ALDH7B2 or ALDH2B4 or ALDH2B5 or ALDH3H3 or ALDH3J2
   KEGG R00904

7. 4-aminobutanal:NAD+ 1-oxidoreductase, EC 1.2.1.-, 1.2.1.19, 1.2.1.3
   H2O + 4-ammoniobutanal + NAD(+) ⇌ 2 H(+) + NADH(2-) + 4-aminobutanoate  (intracellular)
   Genes: ALDH3H4 or ALDH2B2 or ALDH3H2 or ALDH3J1 or ALDH2B1 or ALDH2B7 or ALDH3J3 or ALDH3I1 or ALDH3F2 or ALDH3F1 or ALDH7B2 or ALDH2B4 or ALDH2B5 or ALDH3H3 or ALDH3J2
   KEGG R02549

8. 3-Oxopropanoate:NAD+ oxidoreductase (decarboxylating, CoA-acetylating), EC 1.2.1.-, 1.2.1.18, 1.2.1.27
   CoA + 3-oxopropanoate + NAD(+) ⇌ NADH(2-) + CO(2) + acetyl-CoA(4-)  (intracellular)
   Genes: ALDH6B3 or ALDH6B1 or ALDH6B2
   KEGG R00705

9. malonyl-CoA carboxy-lyase (acetyl-CoA-forming), EC 4.1.1.9
   H(+) + malonyl-CoA(5-) ⇌ CO(2) + acetyl-CoA(4-)  (intracellular)
   Genes: LOC100802836 or LOC100807487
   KEGG R00233

10. 3-Oxopropanoate:NADP+ oxidoreductase (decarboxylating, CoA-acetylating), EC 1.2.1.-, 1.2.1.18
   CO(2) + acetyl-CoA(4-) + NADPH ⇌ CoA + 3-oxopropanoate + NADP(+)  (intracellular)
   Genes: ALDH6B3 or ALDH6B1 or ALDH6B2
   KEGG R00706

11. 5,6-Dihydrouracil:NAD+ oxidoreductase, EC 1.3.1.1
   H(+) + NADH(2-) + uracil ⇌ 5,6-dihydrouracil + NAD(+)  (intracellular)
   Genes: LOC100818990
   KEGG R00977

12. primary-amine oxidase, EC 1.4.3.21, 1.4.3.22, 1.4.3.6
   H2O + propane-1,3-diamine + dioxygen ⇌ NH4(+) + hydrogen peroxide + 3-ammoniopropanal  (intracellular)
   Genes: LOC100778802 or LOC100783091 or LOC100798722
   KEGG R03139

13. S-adenosylmethioninamine:spermidine 3-aminopropyltransferase, EC 2.5.1.16, 2.5.1.22
   H(+) + 5'-S-methyl-5'-thioadenosine + spermine(4+) ⇌ spermidine(3+) + S-adenosylmethioninaminium  (intracellular)
   Genes: LOC100776863 or LOC100781850 or LOC100784972 or LOC100788406 or LOC100790506 or LOC100792107 or LOC100812978 or LOC100815244 or LOC100815510
   KEGG R02869

14. Propanoyl-CoA:(acceptor) 2,3-oxidoreductase, EC 1.3.8.7, 1.3.99.3
   H(+) + propionyl-CoA(4-) + FAD ⇌ H(+) + FADH2 + acryloyl-CoA(4-)  (intracellular)
   Genes: LOC100778771
   KEGG R00924

15. 3-Hydroxypropionyl-CoA hydro-lyase, EC 4.2.1.116, 4.2.1.17
   H2O + acryloyl-CoA(4-) ⇌ 3-hydroxypropanoyl-CoA(4-)  (intracellular)
   Genes: LOC100777319 or LOC100780325 or LOC100813542
   KEGG R03045

16. R03158, EC 3.1.2.4
   H(+) + CoA + 3-hydroxypropanoate ⇌ 3-hydroxypropanoyl-CoA(4-) + H2O  (intracellular)
   Genes: LOC100170729 or LOC100790810 or LOC100801676 or LOC100808892 or LOC100818188
   KEGG R03158

Subsystem: beta-Alanine metabolism